Organism: Lonicera japonica
Source: MapMan bin assignment (PLAZA 5.0)

Controlled reactive oxygen generation (7):
Lj2A632G19, Lj4A919T44, Lj2A176G38, Lj1A179T60, Lj2A1045T50, Lj5A85T106, Lj9A489T66

Enzymatic reactive oxygen scavenging (22):
Lj1A1136T58, Lj1A45T36, Lj1C212T1, Lj2A1177G38, Lj2A190G47, Lj2A203G52, Lj2A497T43, Lj2C1007T3, Lj3A230G7, Lj3A847G39, Lj3C811T8, Lj4A10T81, Lj4A806G77, Lj4A806T78, Lj6A668G46, Lj7C736T6, Lj8A229G67, Lj8A232T67, Lj8A50T65, Lj8C56G4, Lj9A676T55, Lju41A26T45

Glutathione-based regulation (82):
Lj1A114T70, Lj1A33T89, Lj1A33T90, Lj1A373T28, Lj1A373T29, Lj1A78G29, Lj1A805G82, Lj1A806T57, Lj1A806T58, Lj1A806T62, Lj1A807T26, Lj1A927G58, Lj1A927T63, Lj1A928G67, Lj1A929T67, Lj1C33T10, Lj1C78T0, Lj1C78T1, Lj1C78T2, Lj1C806G6, Lj1C806T9, Lj1C807G4, Lj1P823T23, Lj2A1138T19, Lj2A190G49,
Lj2A192G38, Lj2A511T40, Lj2A511T43, Lj2A85T62, Lj2A85T63, Lj2C190T3, Lj3A1043T85, Lj3A1044G59, Lj3A360T5, Lj3A629T10, Lj3A976T39, Lj3P346T13, Lj4A393T10, Lj4A802T108, Lj4C16T24, Lj4C394T0, Lj4C681T5, Lj5A104T39, Lj5A154T75, Lj5A308T32, Lj5A309G32, Lj5A309T26, Lj5C421T14, Lj6A385T59, Lj6A388T53,
Lj6A635T64, Lj6A636T31, Lj6A636T34, Lj6A636T35, Lj6A796G90, Lj6A796G91, Lj6A796T86, Lj6A796T87, Lj6A796T89, Lj6C636G1, Lj6P636T30, Lj7A559T93, Lj7C339G3, Lj7C559T6, Lj8A140G124, Lj8A140T117, Lj8A140T122, Lj8A140T124, Lj8A228T23, Lj8A232T62, Lj8A433T5, Lj8A440T15, Lj8A465T8, Lj8A469T14, Lj8A97T47,
Lj8C140T10, Lj8C140T11, Lj8C140T9, Lj9A681G36, Lj9C241G3, Lju3824C0T3, Lju682A8G12

Thiol-based regulation (40):
Lj9A658G61, Lj6A576T58, Lj8A48T40, Lj4C17T5, Lj1A974G33, Lj1A1138T51, Lj7A401T73, Lj9P400T45, Lj5A224T63, Lj4A698T61, Lj7A674G31, Lj8A144T70, Lj3A1043T81, Lj2A506G44, Lj5A160G55, Lj3C806G2, Lj4A919T43, Lj2P128T31, Lj3A940T58, Lj6P796T31, Lj7A656G58, Lj9A472T89, Lj2A474G39, Lj1P517T3, Lj1P517T2,
Lj4A801T42, Lj6A699T60, Lj5A109T74, Lj1C578G15, Lj2A466G44, Lj9P634T19, Lj4A243G59, Lj1P1065T44, Lj9A465T68, Lj6A573T93, Lj2A365T91, Lj1A1048T27, Lj6A807T85, Lj3A1004T96, Lju124C43T7

Ascorbate-based regulation (45):
Lj1A141T51 Lj1A59T28 Lj1A931T51 Lj1A997T38 Lj1C879T2 Lj1C943T6 Lj2A1040T27 Lj2A106T35 Lj2A394T33 Lj2A434T50 Lj2A442T43 Lj2C132T3 Lj2C260T11 Lj2C442T0 Lj3A1001T32 Lj3A1021T38 Lj3A860T47 Lj3C720T8 Lj4A131T28 Lj4A191T47 Lj4A222T54 Lj4A264T56 Lj4A632T45 Lj4A97T74 Lj5A224G46
Lj6A562G36 Lj6A651T65 Lj6A732T71 Lj6P732T46 Lj7A511G74 Lj7A516T66 Lj7A723T40 Lj7A9T87 Lj7C343T16 Lj7C494G1 Lj8A172T68 Lj8A216T74 Lj8A589T30 Lj8A78T48 Lj8A90G50 Lj9A366G72 Lj9A392G37 Lj9A580G54 Lj9C584T6 Lju41C36G23

Tocopherol biosynthesis (14):
Lj7A704G80 Lj1C838T10 Lj7A704G81 Lj1A56T64 Lju50A8G4 Lj2A25T40 Lj2A1162G33 Lj2A1088T45 Lj8A146G72 Lj1A824T64 Lj8C588T0 Lj3A883G46 Lj1A130T36 Lj8C8T1

MapMan bin: Redox homeostasis
Identifier: 10
Child terms with annotated genes: Redox homeostasis > controlled reactive oxygen generation (7); Redox homeostasis > enzymatic reactive oxygen scavenging (22); Redox homeostasis > glutathione-based redox regulation (82); Redox homeostasis > thiol-based redox regulation (40); Redox homeostasis > ascorbate-based redox regulation (45); Redox homeostasis > tocopherol biosynthesis (14)
